Organism: Triticum timopheevii subsp. timopheevii

Inferred computationally, by protein orthology, from the curated rice pathway; names of forms and residue numbers follow that pathway's proteins.

Steps:

Reaction 1: ribose-phosphate diphosphokinase
Inputs: ATP + R5P
Outputs: AMP + PRPP
Compartment: cytosol
Catalyst: ribose phosphate diphosphokinase, ribose phosphate diphosphokinase activity (EC 2.7.6.1)
Where:
  R5P = D-ribofuranose 5-phosphate(2-)
  PRPP = 5-O-phosphonato-alpha-D-ribofuranosyl diphosphate(5-)
  ribose phosphate diphosphokinase = any of Homologues of phosphoribosyl transferase (LOC_OS01G52530.1), Homologues of phosphoribosyl transferase (LOC_OS06G41360.1), Homologues of phosphoribosyl transferase (LOC_OS02G03540.1), Homologues of phosphoribosyl transferase (LOC_OS02G48390.1)
  Homologues of phosphoribosyl transferase (LOC_OS01G52530.1) = any of Tritim_EIv0.3_0623680, Tritim_EIv0.3_0521100
  Homologues of phosphoribosyl transferase (LOC_OS06G41360.1) = any of Tritim_EIv0.3_1596960, Tritim_EIv0.3_1458620
  Homologues of phosphoribosyl transferase (LOC_OS02G03540.1) = any of Tritim_EIv0.3_0568640, Tritim_EIv0.3_0771480, Tritim_EIv0.3_1283740
  Homologues of phosphoribosyl transferase (LOC_OS02G48390.1) = any of Tritim_EIv0.3_1333400, Tritim_EIv0.3_1224950

Members (9): Tritim_EIv0.3_0521100, Tritim_EIv0.3_0568640, Tritim_EIv0.3_0623680, Tritim_EIv0.3_0771480, Tritim_EIv0.3_1224950, Tritim_EIv0.3_1283740, Tritim_EIv0.3_1333400, Tritim_EIv0.3_1458620, Tritim_EIv0.3_1596960

These steps make up the pathway: PRPP biosynthesis I
Plant Reactome R-TTI-1119278

Parent pathway: Nucleotide metabolism